2683196.3 (emmamglass/ProbioticsAndWomensHealth): Fatty acid biosynthesis
Organism: Pigmentibacter ruber
42 reactions and 24 genes.
The model file names no subsystems; reactions are grouped by the subsystem or pathway that their identifiers have in BiGG, VMH, KEGG or MetaCyc, so a group may be only a fragment of its pathway.
Identifiers like ftr:NE061598_06615 are KEGG genes, often of other species, which seem to stand in for this genome's matching genes.

- R-3-hydroxypalmitoyl-acyl-carrierprotein- + NADP + 2 H+ ⇌ NADPH + 3-oxohexadecanoyl-acp in the cytosol. (3R)-3-Hydroxypalmitoyl-[acyl-carrier-protein]:NADP+ oxidoreductase (EC 1.1.1.100, 2.3.1.85, 2.3.1.86), encoded by ftr:NE061598_06615 or lvn:BWR22_11990 or sbf:JCM31447_28550 or zmi:ZCP4_0507 or sbf:JCM31447_28580 or tam:Theam_0393 or prq:CYG50_16700.
- Myristoyl-ACP + Malonyl-acyl-carrierprotein- ⇌ 3-oxohexadecanoyl-acp + CO2 + ACP in the cytosol. 3-oxoacyl-[acyl-carrier-protein] synthase (EC 2.3.1.179, 2.3.1.180, 2.3.1.41), encoded by sbf:JCM31447_27940 or msd:MYSTI_06482 or fjo:Fjoh_4313.
- Butyryl-ACP + Malonyl-acyl-carrierprotein- ⇌ 3-Oxohexanoyl-[acp] + CO2 + ACP in the cytosol. 3-oxo-hexanoyl-[acyl-carrier protein] synthase (EC 2.3.1.179, 2.3.1.180, 2.3.1.41), encoded by sbf:JCM31447_27940 or msd:MYSTI_06482 or fjo:Fjoh_4313.
- D-3-Hydroxyhexanoyl-[acp] + NADP ⇌ NADPH + 3-Oxohexanoyl-[acp] in the cytosol. 3-Hydroxyhexanoyl-[Acyl-Carrier Protein] Reductase (EC 1.1.1.100, 2.3.1.85, 2.3.1.86), encoded by ftr:NE061598_06615 or lvn:BWR22_11990 or sbf:JCM31447_28550 or zmi:ZCP4_0507 or sbf:JCM31447_28580 or tam:Theam_0393 or prq:CYG50_16700.
- Octanoyl-ACP + Malonyl-acyl-carrierprotein- ⇌ 3-oxodecanoyl-acp + CO2 + ACP in the cytosol. 3-oxo-decanoyl-[acyl-carrier protein] synthase (EC 2.3.1.179, 2.3.1.180, 2.3.1.41), encoded by sbf:JCM31447_27940 or msd:MYSTI_06482 or fjo:Fjoh_4313.
- (R)-3-Hydroxydecanoyl-[acyl-carrier protein] + NADP ⇌ NADPH + H+ + 3-oxodecanoyl-acp in the cytosol. (3R)-3-Hydroxydecanoyl-[acyl-carrier-protein]:NADP+ oxidoreductase (EC 1.1.1.100, 2.3.1.85, 2.3.1.86), encoded by ftr:NE061598_06615 or lvn:BWR22_11990 or sbf:JCM31447_28550 or zmi:ZCP4_0507 or sbf:JCM31447_28580 or tam:Theam_0393 or prq:CYG50_16700.
- Dodecanoyl-ACP + Malonyl-acyl-carrierprotein- ⇌ 3-oxotetradecanoyl-acp + CO2 + ACP in the cytosol. Beta-Ketoacyl-Acp Synthetase (EC 2.3.1.179, 2.3.1.180, 2.3.1.41), encoded by sbf:JCM31447_27940 or msd:MYSTI_06482 or fjo:Fjoh_4313.
- NADP + HMA ⇌ NADPH + 3-oxotetradecanoyl-acp in the cytosol. 3-Oxo-Meristoyl-[Acyl-Carrier Protein] Reductase (EC 1.1.1.100, 2.3.1.85, 2.3.1.86), encoded by ftr:NE061598_06615 or lvn:BWR22_11990 or sbf:JCM31447_28550 or zmi:ZCP4_0507 or sbf:JCM31447_28580 or tam:Theam_0393 or prq:CYG50_16700.
- Hexanoyl-ACP + H+ + Malonyl-acyl-carrierprotein- ⇌ 3-oxooctanoyl-acp + CO2 + ACP in the cytosol. 3-oxo-octanoyl-[acyl-carrier protein] synthase (EC 2.3.1.179, 2.3.1.180, 2.3.1.41), encoded by sbf:JCM31447_27940 or msd:MYSTI_06482 or fjo:Fjoh_4313.
- (R)-3-Hydroxyoctanoyl-[acyl-carrier protein] + NADP ⇌ NADPH + H+ + 3-oxooctanoyl-acp in the cytosol. (3R)-3-Hydroxyoctanoyl-[acyl-carrier-protein]:NADP+ oxidoreductase (EC 1.1.1.100, 2.3.1.85, 2.3.1.86), encoded by ftr:NE061598_06615 or lvn:BWR22_11990 or sbf:JCM31447_28550 or zmi:ZCP4_0507 or sbf:JCM31447_28580 or tam:Theam_0393 or prq:CYG50_16700.
- Acetyl-ACP + Malonyl-acyl-carrierprotein- ⇌ Acetoacetyl-ACP + CO2 + ACP in the cytosol. Acetoacetyl-[Acyl-Carrier Protein] Synthase (EC 2.3.1.179, 2.3.1.180, 2.3.1.41), encoded by sbf:JCM31447_27940 or msd:MYSTI_06482 or fjo:Fjoh_4313.
- (R)-3-Hydroxybutanoyl-[acyl-carrier protein] + NADP ⇌ NADPH + Acetoacetyl-ACP in the cytosol. (3R)-3-Hydroxybutanoyl-[acyl-carrier protein]:NADP+ oxidoreductase (EC 1.1.1.100, 2.3.1.85, 2.3.1.86), encoded by ftr:NE061598_06615 or lvn:BWR22_11990 or sbf:JCM31447_28550 or zmi:ZCP4_0507 or sbf:JCM31447_28580 or tam:Theam_0393 or prq:CYG50_16700.
- Decanoyl-ACP + Malonyl-acyl-carrierprotein- ⇌ 3-oxododecanoyl-acp + CO2 + ACP in the cytosol. 3-oxo-dodecanoyl-[acyl-carrier protein] synthase (EC 2.3.1.179, 2.3.1.180, 2.3.1.41), encoded by sbf:JCM31447_27940 or msd:MYSTI_06482 or fjo:Fjoh_4313.
- D-3-Hydroxydodecanoyl-[acp] + NADP ⇌ NADPH + 3-oxododecanoyl-acp in the cytosol. 3-Oxo-Dodecanoyl-[Acyl-Carrier Protein] Reductase (EC 1.1.1.100, 2.3.1.85, 2.3.1.86), encoded by ftr:NE061598_06615 or lvn:BWR22_11990 or sbf:JCM31447_28550 or zmi:ZCP4_0507 or sbf:JCM31447_28580 or tam:Theam_0393 or prq:CYG50_16700.
- hexadecanoyl-acp + H+ + Malonyl-acyl-carrierprotein- ⇌ 3-Oxostearoyl-[acp] + CO2 + ACP in the cytosol. 3-Oxoacyl-[Acyl-Carrier-Protein] Synthase Homolog (EC 2.3.1.-, 2.3.1.179, 2.3.1.41), encoded by sbf:JCM31447_27940 or msd:MYSTI_06482 or fjo:Fjoh_4313.
- H2O + Octanoyl-ACP ⇌ octanoate + H+ + ACP in the cytosol. Fatty-Acyl-Acp Hydrolase (N-C8:0) (EC 3.1.2.-, 3.1.2.14), encoded by clb:Clo1100_1751 or ceu:A7L45_11005.
- H2O + Decanoyl-ACP ⇌ Decanoate + H+ + ACP in the cytosol. Fatty-Acyl-Acp Hydrolase (N-C10:0) (EC 3.1.2.-, 3.1.2.14), encoded by clb:Clo1100_1751 or ceu:A7L45_11005.
- H2O + Dodecanoyl-ACP ⇌ ddca + H+ + ACP in the cytosol. 3.1.2.21-RXN (EC 3.1.2.14), encoded by clb:Clo1100_1751 or ceu:A7L45_11005.
- H+ + Malonyl-CoA + ACP ⇌ CoA + Malonyl-acyl-carrierprotein- in the cytosol. FabD (EC 2.3.1.39, 2.3.1.85, 2.3.1.86), encoded by sbf:JCM31447_06160.
- ATP + Acetyl-CoA + H2CO3 → Malonyl-CoA + ADP + Phosphate + H+ in the cytosol. ACCOACr (EC 6.4.1.2), encoded by sbf:JCM31447_311000 or sbf:JCM31447_27550 or sbf:JCM31447_00160 or sbf:JCM31447_16080 or sbf:JCM31447_16090.
- Palmitate + ATP + CoA → PPi + AMP + H+ + Palmitoyl-CoA in the cytosol. Acyl-Coenzyme A Ligase (EC 6.2.1.3), encoded by sbf:JCM31447_14590 or sbf:JCM31447_07960 or pih:UB51_18945.
- (R)-3-Hydroxyoctanoyl-[acyl-carrier protein] ⇌ (2E)-Octenoyl-[acp] + H2O in the cytosol. Fatty-Acid Synthase (EC 2.3.1.85, 2.3.1.86, 4.2.1.58), encoded by sbf:JCM31447_28760.
- NADPH + H+ + (2E)-Octenoyl-[acp] ⇌ NADP + Octanoyl-ACP in the cytosol. Enoyl-[Acyl-Carrier-Protein] Reductase (Nadph) (N-C8:0) (EC 1.3.1.10, 1.3.1.39, 2.3.1.85), encoded by hadh:FRZ61_37730.
- NAD + Octanoyl-ACP ⇌ NADH + H+ + (2E)-Octenoyl-[acp] in the cytosol. Trans Oct-2-Enoyl-[Acp] Reductase (EC 1.3.1.9, 2.3.1.86), encoded by hadh:FRZ61_37730 or sbf:JCM31447_04720.
- D-3-Hydroxyhexanoyl-[acp] ⇌ (2E)-Hexenoyl-[acp] + H2O in the cytosol. Fatty-Acid Synthase (EC 2.3.1.85, 2.3.1.86, 4.2.1.58), encoded by sbf:JCM31447_28760.
- NADPH + H+ + (2E)-Hexenoyl-[acp] ⇌ NADP + Hexanoyl-ACP in the cytosol. Enoyl-[Acyl-Carrier-Protein] Reductase (Nadph) (N-C6:0) (EC 1.3.1.10, 1.3.1.39, 2.3.1.85), encoded by hadh:FRZ61_37730.
- NAD + Hexanoyl-ACP ⇌ NADH + H+ + (2E)-Hexenoyl-[acp] in the cytosol. Trans Hex-2-Enoyl-[Acp]-Reductase (EC 1.3.1.9, 2.3.1.86), encoded by hadh:FRZ61_37730 or sbf:JCM31447_04720.
- (R)-3-Hydroxydecanoyl-[acyl-carrier protein] ⇌ (2E)-Decenoyl-[acp] + H2O + H+ in the cytosol. Fatty-Acid Synthase (EC 2.3.1.85, 2.3.1.86, 4.2.1.58), encoded by sbf:JCM31447_28760.
- NAD + Decanoyl-ACP ⇌ NADH + 2 H+ + (2E)-Decenoyl-[acp] in the cytosol. 2enoyl-acp reductase (c10:0) (EC 1.3.1.9, 2.3.1.86), encoded by hadh:FRZ61_37730 or sbf:JCM31447_04720.
- NADPH + 2 H+ + (2E)-Decenoyl-[acp] ⇌ NADP + Decanoyl-ACP in the cytosol. Enoyl-[Acyl-Carrier-Protein] Reductase (Nadph) (N-C10:0) (EC 1.3.1.10, 2.3.1.85), encoded by hadh:FRZ61_37730.
- (R)-3-Hydroxybutanoyl-[acyl-carrier protein] ⇌ But-2-enoyl-[acyl-carrier protein] + H2O in the cytosol. Crotonoyl-[Acyl-Carrier-Protein] Hydratase (EC 4.2.1.58), encoded by sbf:JCM31447_28760.
- NAD + Butyryl-ACP ⇌ NADH + 2 H+ + But-2-enoyl-[acyl-carrier protein] in the cytosol. 2enoyl-acp reductase (c4:0) (EC 1.3.1.9, 2.3.1.86), encoded by hadh:FRZ61_37730 or sbf:JCM31447_04720.
- NADPH + 2 H+ + But-2-enoyl-[acyl-carrier protein] ⇌ NADP + Butyryl-ACP in the cytosol. Enoyl-[Acyl-Carrier-Protein] Reductase (Nadph) (N-C4:0) (EC 1.3.1.10), encoded by hadh:FRZ61_37730.
- D-3-Hydroxydodecanoyl-[acp] ⇌ (2E)-Dodecenoyl-[acp] + H2O in the cytosol. Fatty-Acid Synthase (EC 2.3.1.85, 2.3.1.86, 4.2.1.58), encoded by sbf:JCM31447_28760.
- NAD + Dodecanoyl-ACP ⇌ NADH + 2 H+ + (2E)-Dodecenoyl-[acp] in the cytosol. Trans Dodec-2-Enoyl-[Acp] Reductase (EC 1.3.1.9, 2.3.1.86), encoded by hadh:FRZ61_37730 or sbf:JCM31447_04720.
- NADPH + 2 H+ + (2E)-Dodecenoyl-[acp] ⇌ NADP + Dodecanoyl-ACP in the cytosol. Enoyl-[Acyl-Carrier-Protein] Reductase (Nadph) (N-C12:0) (EC 1.3.1.10, 1.3.1.39, 2.3.1.85), encoded by hadh:FRZ61_37730.
- HMA ⇌ (2E)-Tetradecenoyl-[acp] + H2O in the cytosol. Fatty-Acid Synthase (EC 2.3.1.85, 2.3.1.86, 4.2.1.59), encoded by sbf:JCM31447_28760.
- NAD + Myristoyl-ACP ⇌ NADH + 2 H+ + (2E)-Tetradecenoyl-[acp] in the cytosol. C-acyltransferase(decarboxylating, oxoacyl- and enoyl-reducing) (EC 1.3.1.9, 2.3.1.86), encoded by hadh:FRZ61_37730 or sbf:JCM31447_04720.
- NADP + Myristoyl-ACP ⇌ NADPH + 2 H+ + (2E)-Tetradecenoyl-[acp] in the cytosol. C-acyltransferase(decarboxylating, oxoacyl- and enoyl-reducing and (EC 1.3.1.10, 2.3.1.85), encoded by hadh:FRZ61_37730.
- 2 H+ + R-3-hydroxypalmitoyl-acyl-carrierprotein- ⇌ (2E)-Hexadecenoyl-[acp] + H2O in the cytosol. Fatty-Acid Synthase (EC 2.3.1.85, 2.3.1.86, 4.2.1.61), encoded by sbf:JCM31447_28760.
- NADPH + H+ + (2E)-Hexadecenoyl-[acp] ⇌ NADP + hexadecanoyl-acp in the cytosol. Hexadecanoyl-[Acyl-Carrier Protein:Malonyl-Coa (EC 1.3.1.10, 2.3.1.85), encoded by hadh:FRZ61_37730.
- NAD + hexadecanoyl-acp ⇌ NADH + H+ + (2E)-Hexadecenoyl-[acp] in the cytosol. 2enoyl-acp reductase (c16:0) (EC 1.3.1.9, 2.3.1.86), encoded by hadh:FRZ61_37730 or sbf:JCM31447_04720.